Organism: Tenacibaculum soleae. Proteins placed by automatic annotation (unreviewed entries).

Sub-pathway: FAD from FMN
Step 1 of 1: FAD synthase (EC 2.7.7.2); riboflavin kinase (EC 2.7.1.26). Genes: BA195_02870 (A0A1B9Y1I4)
  FMN + ATP + H(+) = FAD + diphosphate [RHEA:17237]
  riboflavin + ATP = FMN + ADP + H(+) [RHEA:14357]

Pathway: FAD biosynthesis (cofactor biosynthesis) in Tenacibaculum soleae.
